Organism: Triticum aestivum
Source: MapMan bin assignment (PLAZA 5.0)

Genes assigned to this bin (12):
LOC123043976 LOC123051849 LOC123059285 LOC123062515 LOC123071333 LOC123079667 LOC123133383 LOC123136202 LOC123145930 LOC123182040 LOC123182283 LOC123187736

MapMan bin: RNA processing > messenger ribonucleoparticle (mRNP) export > TREX-2 mRNP trafficking complex > scaffold component GANP/SAC3
Identifier: 16.10.2.1
Parent bin: RNA processing > messenger ribonucleoparticle (mRNP) export > TREX-2 mRNP trafficking complex
